Fructose and mannose metabolism in Massilia timonae NEU
Subsystem of EMBL GEMs Massilia timonae NEU, a genome-scale metabolic model of Massilia timonae NEU. It holds 3 reactions and 2 genes.
The model file names no subsystems; reactions are grouped by the subsystem or pathway that their identifiers have in BiGG, VMH, KEGG or MetaCyc, so a group may be only a fragment of its pathway.

1. D Fructose 1 phosphate D glyceraldehyde 3 phosphate lyase, EC 4.1.2.13
   D-Fructose 1-phosphate ⇌ Dihydroxyacetone phosphate + D-Glyceraldehyde  (cytosol)
   Genes: WP_071361260.1

2. Mannose 1 phosphate guanylyltransferase, EC 2.7.7.13
   GTP + H+ + D-Mannose 1-phosphate → GDP-D-mannose + Diphosphate  (cytosol)
   Genes: WP_071363589.1

3. D sorbitol dehydrogenase  D fructose producing, EC 1.1.1.15
   NAD+ + D-Sorbitol → D-Fructose + H+ + NADH  (cytosol)

Genes: WP_071361260.1, WP_071363589.1